Organism: Shouchella clausii DSM 8716, genome GCF_002250115.1 (Bacilli); 8 of 12 orthologous groups of one pathway present.

- ribA, GTP cyclohydrolase II (COG0807; EC 3.5.4.25): BC8716_RS19200 (WP_094428322.1, 397 aa)
  GTP + 4 H2O = 2,5-diamino-6-hydroxy-4-(5-phosphoribosylamino)-pyrimidine + formate + 2 phosphate + 3 H(+)
- RibD1, Diaminohydroxyphosphoribosylaminopyrimidine deaminase (COG0117; EC 3.5.4.26): BC8716_RS07315 (WP_094424522.1, 367 aa)
  2,5-diamino-6-hydroxy-4-(5-phosphoribosylamino)-pyrimidine + H2O + H(+) = 5-amino-6-(5-phospho-D-ribosylamino)uracil + NH4(+)
- RibD2, 5-amino-6-(5-phosphoribosylamino)uracil reductase (COG1985; EC 1.1.1.193): BC8716_RS07315 (WP_094424522.1, 367 aa)
  5-amino-6-(5-phospho-D-ribitylamino)uracil + NADP(+) = 5-amino-6-(5-phospho-D-ribosylamino)uracil + NADPH + H(+)
- RibB, 3,4-dihydroxy-2-butanone 4-phosphate synthase (COG0108; EC 4.1.99.12): BC8716_RS19200 (WP_094428322.1, 397 aa)
  D-ribulose 5-phosphate = (2S)-2-hydroxy-3-oxobutyl phosphate + formate + H(+)
- RibE, 6,7-dimethyl-8-ribityllumazine synthase (COG0054; EC 2.5.1.78): BC8716_RS19195 (WP_094428320.1, 157 aa)
  (2S)-2-hydroxy-3-oxobutyl phosphate + 5-amino-6-(D-ribitylamino)uracil = 6,7-dimethyl-8-(1-D-ribityl)lumazine + phosphate + 2 H2O + H(+)
- RibC, Riboflavin synthase (COG0307; EC 2.5.1.9): BC8716_RS19205 (WP_094428324.1, 214 aa)
  2 6,7-dimethyl-8-(1-D-ribityl)lumazine + H(+) = 5-amino-6-(D-ribitylamino)uracil + riboflavin
- RibF1, FAD synthase (COG0196; EC 2.7.7.2): BC8716_RS16975 (WP_094427622.1, 317 aa)
  FMN + ATP + H(+) = FAD + diphosphate
- RibL, FAD synthase (COG0615; EC 2.7.7.2): BC8716_RS12345 (WP_011247943.1, 132 aa)
  FMN + ATP + H(+) = FAD + diphosphate
Not found in this genome: gch3 (COG2429), ArfB (COG1402), RibCA (COG1731), RifK (COG1339)

Pathway or system: Riboflavin/FAD biosynthesis.
